Organism: Desulfoluna spongiiphila. Proteins placed by automatic annotation (unreviewed entries).

Sub-pathway: IMP from hypoxanthine
Step 1 of 1: hypoxanthine phosphoribosyltransferase (EC 2.4.2.8). Genes: SAMN05216233_11812 (A0A1G5I6G8)
  GMP + diphosphate = guanine + 5-phospho-alpha-D-ribose 1-diphosphate [RHEA:25424]
  IMP + diphosphate = hypoxanthine + 5-phospho-alpha-D-ribose 1-diphosphate [RHEA:17973]

Pathway: IMP biosynthesis via salvage pathway (purine metabolism) in Desulfoluna spongiiphila.
